Cationic antimicrobial peptide (CAMP) resistance - Kangiella profundi
KEGG pathway kpd01503
Organism: Kangiella profundi (Prokaryotes > Bacteria > other Gammaproteobacteria > Kangiella)
Projected from a reference pathway through KEGG orthologs, so not all of it need apply to this organism.
Class: Human Diseases > Drug resistance: antimicrobial

Cationic antimicrobial peptides (CAMPs) play an important role in host defense against microbial infection and are key components of the innate immune response. These are found among all classes of life ranging from prokaryotes to humans. In addition to the natural peptides, thousands of synthetic variants have been produced. CAMPs weaken the integrity of the bacterial inner and outer membranes and subsequently kill bacterial cells. On the other hand, bacteria have developed a number of mechanisms against CAMPs. These resistance mechanisms include decreased affinity to CAMPs by substitution of anionic cell surface constituents with cationic molecules; biosynthesis and crosslinking of cell envelope components; external trapping mechanisms that bind or neutralize the CAMPs by direct secretion of proteins, or the release of CAMPs binding molecules from the host cell surface; membrane efflux pumps; and production of peptidases.

Interactions and regulation (reference wiring, genes placed by orthology)
C18G peptide activates CW740_06555 [phoQ].
CW740_06555 [phoQ] activates CW740_06560 [phoP].
CW740_08110 [cutF] activates CW740_01465 [cpxA].
CW740_01465 [cpxA] activates CW740_01470 [cpxR].
CW740_01470 [cpxR] induces expression of CW740_02325 [amiABC], CW740_03415 [degP] and CW740_11690 [dsbA]/CW740_12300 [dsbA].
CW740_10600 [acrA] binds CW740_10605 [acrB].
The complex of CW740_10600 [acrA] + CW740_10605 [acrB] binds CW740_09455 [tolC].
CW740_08865 [lpxA] activates KDO2-lipid A.

Genes
CW740_06555: two-component sensor histidine kinase [K07637; EC 2.7.13.3]
CW740_06560: DNA-binding response regulator [K07660]
CW740_08110: hypothetical protein [K06079]
CW740_01465: two-component sensor histidine kinase [K07640; EC 2.7.13.3]
CW740_01470: DNA-binding response regulator [K07662]
CW740_02325: N-acetylmuramoyl-L-alanine amidase [K01448; EC 3.5.1.28]
CW740_03415: protease Do [K04771; EC 3.4.21.107]
CW740_11690: hypothetical protein [K03673; EC 1.8.4.15]
CW740_12300: disulfide bond formation protein DsbA [K03673; EC 1.8.4.15]
CW740_10600: efflux RND transporter periplasmic adaptor subunit [K03585]
CW740_10605: multidrug efflux RND transporter permease subunit [K18138]
CW740_09455: type I secretion protein TolC [K12340]
CW740_08865: acyl-[acyl-carrier-protein]--UDP-N-acetylglucosamine O-acyltransferase [K00677; EC 2.3.1.129]
